L-tryptophan degradation via kynurenine pathway in Viridibacillus arenosi FSL R5-213

Class: Amino-acid degradation. Proteins placed by automatic annotation (unreviewed entries).

Sub-pathway: L-kynurenine from L-tryptophan
Step 1 of 2: tryptophan 2,3-dioxygenase (EC 1.13.11.11). Genes: kynA (C176_18442, W4EN84)
  L-tryptophan + O2 = N-formyl-L-kynurenine [RHEA:24536]
Step 2 of 2: arylformamidase (EC 3.5.1.9). Genes: kynB (C176_18447, W4ELN9)
  N-formyl-L-kynurenine + H2O = L-kynurenine + formate + H(+) [RHEA:13009]
